Ergothioneine biosynthesis in Micromonospora kangleipakensis

Class: Amino-acid biosynthesis. Proteins placed by automatic annotation (unreviewed entries).

Member: glutamate--cysteine ligase (EC 6.3.2.2). Genes: egtA (EV384_5065, A0A4Q8BEN8)
  L-cysteine + L-glutamate + ATP = gamma-L-glutamyl-L-cysteine + ADP + phosphate + H(+) [RHEA:13285]
Member: L-histidine N(alpha)-methyltransferase (EC 2.1.1.44). Genes: egtD (EV384_5062, A0A4Q8BEN5)
  L-histidine + 3 S-adenosyl-L-methionine = hercynine + 3 S-adenosyl-L-homocysteine + 3 H(+) [RHEA:38471]
Member: gamma-glutamyl hercynylcysteine S-oxide synthase (EC 1.14.99.50). Genes: egtB (EV384_5064, A0A4Q8BGQ1)
  gamma-L-glutamyl-L-cysteine + hercynine + O2 = gamma-L-glutamyl-hercynylcysteine S-oxide + H2O [RHEA:42672]
Member: gamma-glutamyl hercynylcysteine S-oxide hydrolase (EC 3.5.1.118). Genes: egtC (EV384_5063, A0A4Q8BF98)
  gamma-L-glutamyl-hercynylcysteine S-oxide + H2O = S-(hercyn-2-yl)-L-cysteine S-oxide + L-glutamate [RHEA:42684]
